Pathway: Amino sugar and nucleotide sugar metabolism - Pyrus x bretschneideri (Chinese white pear)
KEGG pathway pxb00520
Organism: Pyrus x bretschneideri (Chinese white pear) (Eukaryotes > Plants > Eudicots > Rose family)
Derived from the reference map by orthology, which does not show that the pathway is active here.
Class: Metabolism > Glycan biosynthesis and metabolism

UDP-GlcNAc biosynthesis, eukaryotes, Fru-6P => UDP-GlcNAc (module M00892, complete in this genome)
Step 1: D-Fructose 6-phosphate => D-Glucosamine 6-phosphate. L-Glutamine + D-Fructose 6-phosphate <=> L-Glutamate + D-Glucosamine 6-phosphate (R00768, EC 2.6.1.16). Catalysed by glutamine---fructose-6-phosphate transaminase (isomerizing): 103932487, 103932460.
Step 2: D-Glucosamine 6-phosphate => N-Acetyl-D-glucosamine 6-phosphate. Acetyl-CoA + D-Glucosamine 6-phosphate <=> CoA + N-Acetyl-D-glucosamine 6-phosphate (R02058, EC 2.3.1.4). Catalysed by glucosamine-phosphate N-acetyltransferase: 103931606, 103956420, 103961097.
Step 3: N-Acetyl-D-glucosamine 6-phosphate <=> N-Acetyl-alpha-D-glucosamine 1-phosphate (R08193, EC 5.4.2.3). Catalysed by phosphoacetylglucosamine mutase: 103942712, 103961102.
Step 4: N-Acetyl-alpha-D-glucosamine 1-phosphate => UDP-N-acetyl-alpha-D-glucosamine. UTP + N-Acetyl-alpha-D-glucosamine 1-phosphate <=> Diphosphate + UDP-N-acetyl-alpha-D-glucosamine (R00416, EC 2.7.7.23). Catalysed by UDP-N-acetylglucosamine/UDP-N-acetylgalactosamine diphosphorylase: 103945175, 103932429.

UDP-Glc biosynthesis, Glc => UDP-Glc (module M00549, complete in this genome)
Step 1: alpha-D-Glucose => alpha-D-Glucose 6-phosphate. ATP + alpha-D-Glucose <=> ADP + alpha-D-Glucose 6-phosphate (R01786, EC 2.7.1.1). Catalysed by hexokinase: 103931050, 103927847, 103945771, 103945774, 103935714, 103943909, 103929541, 103964651, 103964178, 103955886.
Step 2: alpha-D-Glucose 6-phosphate <=> D-Glucose 1-phosphate. D-Glucose 1-phosphate <=> alpha-D-Glucose 6-phosphate (R00959, EC 5.4.2.2). Catalysed by phosphoglucomutase: 103943049, 103960494.
Step 3: D-Glucose 1-phosphate <=> UDP-glucose. UTP + D-Glucose 1-phosphate <=> Diphosphate + UDP-glucose (R00289, EC 2.7.7.64, 2.7.7.9). Catalysed by UTP--glucose-1-phosphate uridylyltransferase: 103951651, 103959954, 103965014, 103956806; UDP-sugar pyrophosphorylase: 103945204, 103946766.

UDP-Xyl/L-Ara biosynthesis, UDP-Glc => UDP-Xyl => UDP-L-Ala (module M00997, complete in this genome)
Step 1: UDP-glucose => UDP-glucuronate. UDP-glucose + H2O + 2 NAD+ <=> UDP-glucuronate + 2 NADH + 2 H+ (R00286, EC 1.1.1.22). Catalysed by UDPglucose 6-dehydrogenase: 103930880, 103931361, 103947238, 103955635, 103965283.
Step 2: UDP-glucuronate => UDP-D-xylose. UDP-glucuronate <=> UDP-D-xylose + CO2 (R01384, EC 4.1.1.35). Catalysed by UDP-glucuronate decarboxylase: 103965769, 103948402, 103940426, 103948978, 103928376, 103930040, 103933672, 103943668, 103944949, 103963541, 103928424; UDP-apiose/xylose synthase: 103929854, 103954739.
Step 3: UDP-D-xylose <=> UDP-L-arabinose. UDP-L-arabinose <=> UDP-D-xylose (R01473, EC 5.1.3.5). Catalysed by UDP-arabinose 4-epimerase: 103952320, 103945087, 103964163, 103966512.

GDP-Man biosynthesis, Man => GDP-Man (module M01015, complete in this genome)
Step 1: D-Mannose => D-Mannose 6-phosphate. ATP + D-Mannose <=> ADP + D-Mannose 6-phosphate (R01326, EC 2.7.1.1). Catalysed by hexokinase: 103931050, 103927847, 103945771, 103945774, 103935714, 103943909, 103929541, 103964651, 103964178, 103955886.
Step 2: D-Mannose 6-phosphate <=> D-Mannose 1-phosphate (R01818, EC 5.4.2.8). Catalysed by phosphomannomutase: 103939494.
Step 3: D-Mannose 1-phosphate <=> GDP-mannose. GTP + D-Mannose 1-phosphate <=> Diphosphate + GDP-mannose (R00885, EC 2.7.7.13). Catalysed by mannose-1-phosphate guanylyltransferase: 103928465, 103935842, 103942926.

UDP-L-Ara biosynthesis, L-Ala => UDP-L-Ala (module M00998, complete in this genome)
Step 1: L-Arabinose => beta-L-Arabinose 1-phosphate. ATP + L-Arabinose <=> ADP + beta-L-Arabinose 1-phosphate (R01754, EC 2.7.1.46). Catalysed by L-arabinokinase: 103957512, 103964520.
Step 2: beta-L-Arabinose 1-phosphate <=> UDP-L-arabinose. UTP + beta-L-Arabinose 1-phosphate <=> Diphosphate + UDP-L-arabinose (R03077, EC 2.7.7.64). Catalysed by UDP-sugar pyrophosphorylase: 103945204, 103946766.

UDP-GlcA biosynthesis, myo-inositol => GlcA => UDP-GlcA (module M00994, complete in this genome)
Step 1: myo-Inositol => D-Glucuronate. myo-Inositol + Oxygen <=> D-Glucuronate + H2O (R01184, EC 1.13.99.1). Catalysed by inositol oxygenase: 103930318, 103934978, 103943163, 103943936.
Step 2: D-Glucuronate => D-Glucuronate 1-phosphate. ATP + D-Glucuronate <=> ADP + D-Glucuronate 1-phosphate (R01476, EC 2.7.1.43). Catalysed by glucuronokinase: 103959762, 103961004.
Step 3: D-Glucuronate 1-phosphate <=> UDP-glucuronate. UTP + D-Glucuronate 1-phosphate <=> Diphosphate + UDP-glucuronate (R01381, EC 2.7.7.64). Catalysed by UDP-sugar pyrophosphorylase: 103945204, 103946766.

GDP-L-Fuc biosynthesis, L-Fuc => GDP-L-Fuc (module M01001, complete in this genome)
Step 1: L-Fucose => L-Fucose 1-phosphate. ATP + L-Fucose <=> ADP + L-Fucose 1-phosphate (R03161, EC 2.7.1.52). Catalysed by fucokinase / fucose-1-phosphate guanylyltransferase: 103927198.
Step 2: L-Fucose 1-phosphate <=> GDP-L-fucose. GTP + L-Fucose 1-phosphate <=> Diphosphate + GDP-L-fucose (R01951, EC 2.7.7.30). Catalysed by fucokinase / fucose-1-phosphate guanylyltransferase: 103927198.

Further reactions
- N-Acetyl-alpha-D-galactosamine 1-phosphate <=> UDP-N-acetyl-D-galactosamine. UTP + N-Acetyl-alpha-D-galactosamine 1-phosphate <=> Diphosphate + UDP-N-acetyl-D-galactosamine (R10183, EC 2.7.7.83). Catalysed by UDP-N-acetylglucosamine/UDP-N-acetylgalactosamine diphosphorylase: 103945175, 103932429.
- D-Fructose 6-phosphate <=> D-Mannose 6-phosphate. D-Mannose 6-phosphate <=> D-Fructose 6-phosphate (R00772, EC 5.3.1.8). Catalysed by mannose-6-phosphate isomerase: 103948500, 103947741, 103934628, 103947117, 103937460.
- alpha-D-Galactose 1-phosphate <=> UDP-alpha-D-galactose. UDP-glucose + alpha-D-Galactose 1-phosphate <=> D-Glucose 1-phosphate + UDP-alpha-D-galactose (R00955, EC 2.7.7.12). Catalysed by UDPglucose--hexose-1-phosphate uridylyltransferase: 103956209.
- UDP-glucuronate <=> UDP-D-galacturonate (R01385, EC 5.1.3.6). Catalysed by UDP-glucuronate 4-epimerase: 103939902, 103934729, 103959876, 103962555, 103962003.
- UDP-glucose <=> UDP-alpha-D-galactose (R00291, EC 5.1.3.2). Catalysed by UDP-glucose 4-epimerase: 103933914, 103949238, 103937245.
- Chitin => N-Acetyl-D-glucosamine. Chitin + H2O <=> N-Acetyl-D-glucosamine + Chitin (R01206, EC 3.2.1.14). Catalysed by chitinase: 103933210, 103942392, 103949120, 103952968, 103931118, 103949194, 103943483, 103933197, 103937394, 103937404, 103953829, 103955951, 103957707, 103957709, 103957710, 103957712, 103957725, 103957727, 103957728, 103957730, 103957731, 103964364, 103957750, 103958181, 103958182, 103958186, 103958187, 103943480, 103964366, 103964365, 103947992; basic endochitinase B: 103936532, 103929599, 103936531.
- D-Glucosamine => D-Glucosamine 6-phosphate. ATP + D-Glucosamine <=> ADP + D-Glucosamine 6-phosphate (R01961, EC 2.7.1.1). Catalysed by hexokinase: 103931050, 103927847, 103945771, 103945774, 103935714, 103943909, 103929541, 103964651, 103964178, 103955886.
- Chitin => Chitobiose. Chitin + H2O <=> Chitobiose + Chitin (R02334, EC 3.2.1.14). Catalysed by chitinase: 103933210, 103942392, 103949120, 103952968, 103931118, 103949194, 103943483, 103933197, 103937394, 103937404, 103953829, 103955951, 103957707, 103957709, 103957710, 103957712, 103957725, 103957727, 103957728, 103957730, 103957731, 103964364, 103957750, 103958181, 103958182, 103958186, 103958187, 103943480, 103964366, 103964365, 103947992; basic endochitinase B: 103936532, 103929599, 103936531.
- Chitobiose => N-Acetyl-D-glucosamine. Chitobiose + H2O <=> 2 N-Acetyl-D-glucosamine (R00022, EC 3.2.1.52). Catalysed by hexosaminidase: 103928564, 103948369, 103930002, 103954935.
- alpha-D-Glucose 6-phosphate <=> beta-D-Fructose 6-phosphate (R02740, EC 5.3.1.9). Catalysed by glucose-6-phosphate isomerase: 103934542, 103954379, 103962764, 103955432.
- alpha-D-Glucose 6-phosphate <=> D-Fructose 6-phosphate (R13199, EC 5.3.1.9). Catalysed by glucose-6-phosphate isomerase: 103934542, 103954379, 103962764, 103955432.
- D-Glucose 1-phosphate <=> ADP-glucose. ATP + D-Glucose 1-phosphate <=> Diphosphate + ADP-glucose (R00948, EC 2.7.7.27). Catalysed by glucose-1-phosphate adenylyltransferase: 103928707, 103930811, 103934640, 103935632, 103937447, 103954124, 103954970, 103955376, 103956086, 103936905, 103967117.
- UDP-glucose => UDP-6-sulfoquinovose. UDP-glucose + Sulfite <=> UDP-6-sulfoquinovose + H2O (R05775, EC 3.13.1.1). Catalysed by UDP-sulfoquinovose synthase: 103952180.
- UDP-glucuronate => UDP-apiose. UDP-glucuronate <=> UDP-apiose + CO2 (R01386). Catalysed by UDP-apiose/xylose synthase: 103929854, 103954739.
- 1,4-beta-D-Xylan => D-Xylose. D-Xylose + 1,4-beta-D-Xylan <=> 1,4-beta-D-Xylan + H2O (R01433, EC 3.2.1.37). Catalysed by xylan 1,4-beta-xylosidase: 103945258, 103951258, 103939457, 103968089.
- UDP-L-arabinose <=> UDP-L-arabinofuranose (R09009, EC 5.4.99.30). Catalysed by reversibly glycosylated polypeptide / UDP-arabinopyranose mutase: 103926584, 103949988, 103936177, 103938537, 103937933, 103930375, 103930395, 103962742.
- Arabinan => L-Arabinose. Arabinan + H2O <=> Arabinan + L-Arabinose (R01762, EC 3.2.1.55). Catalysed by alpha-L-arabinofuranosidase: 103966209.
- GDP-mannose <=> GDP-L-galactose (R00889, EC 5.1.3.18). Catalysed by GDP-D-mannose 3', 5'-epimerase: 103954400.
- GDP-mannose <=> GDP-L-gulose (R07672, EC 5.1.3.18). Catalysed by GDP-D-mannose 3', 5'-epimerase: 103954400.
- alpha-D-Galactose 1-phosphate <=> UDP-alpha-D-galactose. UTP + alpha-D-Galactose 1-phosphate <=> Diphosphate + UDP-alpha-D-galactose (R00502, EC 2.7.7.64). Catalysed by UDP-sugar pyrophosphorylase: 103945204, 103946766.
- 1-Phospho-alpha-D-galacturonate => D-Galacturonate. ATP + D-Galacturonate <=> ADP + 1-Phospho-alpha-D-galacturonate (R01980, EC 2.7.1.44). Catalysed by galacturonokinase: 103934801, 103939519, 103933775, 103938402.
- UDP-D-galacturonate => Pectin. n UDP-D-galacturonate <=> n UDP + Pectin (R05191, EC 2.4.1.43). Catalysed by alpha-1,4-galacturonosyltransferase: 103942174, 103930266, 103930319, 103947857, 103946004, 103950275, 103937704, 103938003, 103962429, 103966811, 103960155, 103964624, 103961216, 103962712, 103957315, 103961410, 103963700.
- GDP-L-fucose <=> GDP-4-dehydro-6-deoxy-D-mannose. GDP-L-fucose + NADP+ <=> GDP-4-dehydro-6-deoxy-D-mannose + NADPH + H+ (R05692, EC 1.1.1.271). Catalysed by GDP-L-fucose synthase: 103964461.
- D-Fructose => D-Fructose 6-phosphate. ATP + D-Fructose <=> ADP + D-Fructose 6-phosphate (R00760, EC 2.7.1.1, 2.7.1.4). Catalysed by hexokinase: 103931050, 103927847, 103945771, 103945774, 103935714, 103943909, 103929541, 103964651, 103964178, 103955886; fructokinase: 103933335, 103927248, 103959887, 103960497, 103961015, 103964630.
- alpha-D-Xylose 1-phosphate <=> UDP-D-xylose. UTP + alpha-D-Xylose 1-phosphate <=> Diphosphate + UDP-D-xylose (R01471, EC 2.7.7.64). Catalysed by UDP-sugar pyrophosphorylase: 103945204, 103946766.
- N-Acetyl-D-galactosamine => N-Acetyl-alpha-D-galactosamine 1-phosphate. N-Acetyl-D-galactosamine + ATP <=> N-Acetyl-alpha-D-galactosamine 1-phosphate + ADP (R08967, EC 2.7.1.157). Catalysed by N-acetylgalactosamine kinase: 103961282.

Other genes on the map
- 103931727: NADH--cytochrome b5 reductase 1-like [K00326; EC 1.6.2.2]
- 103944343: NADH--cytochrome b5 reductase 1 [K00326; EC 1.6.2.2]
- 103939884: NADH--cytochrome b5 reductase 1 [K00326; EC 1.6.2.2]
- 103937386: NADH--cytochrome b5 reductase 1-like [K00326; EC 1.6.2.2]
- 103958287: NADH-cytochrome b5 reductase-like protein [K00326; EC 1.6.2.2]
- 103953593: trifunctional UDP-glucose 4,6-dehydratase/UDP-4-keto-6-deoxy-D-glucose 3,5-epimerase/UDP-4-keto-L-rhamnose-reductase RHM1-like [K12450; EC 4.2.1.76]
- 103947469: trifunctional UDP-glucose 4,6-dehydratase/UDP-4-keto-6-deoxy-D-glucose 3,5-epimerase/UDP-4-keto-L-rhamnose-reductase RHM1-like [K12450; EC 4.2.1.76]
- 103947522: trifunctional UDP-glucose 4,6-dehydratase/UDP-4-keto-6-deoxy-D-glucose 3,5-epimerase/UDP-4-keto-L-rhamnose-reductase RHM2-like [K12450; EC 4.2.1.76]
- 103957533: trifunctional UDP-glucose 4,6-dehydratase/UDP-4-keto-6-deoxy-D-glucose 3,5-epimerase/UDP-4-keto-L-rhamnose-reductase RHM1-like [K12450; EC 4.2.1.76]
- 103965391: trifunctional UDP-glucose 4,6-dehydratase/UDP-4-keto-6-deoxy-D-glucose 3,5-epimerase/UDP-4-keto-L-rhamnose-reductase RHM1 isoform X1 [K12450; EC 4.2.1.76]
- 103966239: trifunctional UDP-glucose 4,6-dehydratase/UDP-4-keto-6-deoxy-D-glucose 3,5-epimerase/UDP-4-keto-L-rhamnose-reductase RHM1-like [K12450; EC 4.2.1.76]
- 103952887: bifunctional dTDP-4-dehydrorhamnose 3,5-epimerase/dTDP-4-dehydrorhamnose reductase [K12451; EC 5.1.3.-, 1.1.1.-]
- 103966453: bifunctional dTDP-4-dehydrorhamnose 3,5-epimerase/dTDP-4-dehydrorhamnose reductase-like [K12451; EC 5.1.3.-, 1.1.1.-]
- 103938400: bifunctional dTDP-4-dehydrorhamnose 3,5-epimerase/dTDP-4-dehydrorhamnose reductase-like [K12451; EC 5.1.3.-, 1.1.1.-]
- 103938392: bifunctional dTDP-4-dehydrorhamnose 3,5-epimerase/dTDP-4-dehydrorhamnose reductase-like [K12451; EC 5.1.3.-, 1.1.1.-]
- 103966464: bifunctional dTDP-4-dehydrorhamnose 3,5-epimerase/dTDP-4-dehydrorhamnose reductase-like [K12451; EC 5.1.3.-, 1.1.1.-]
- 103966717: GDP-mannose 4,6 dehydratase 1 [K01711; EC 4.2.1.47]

Modules complete in this genome
- UDP-Glc biosynthesis, Glc => UDP-Glc (M00549)
- UDP-GlcNAc biosynthesis, eukaryotes, Fru-6P => UDP-GlcNAc (M00892)
- UDP-L-Ara biosynthesis, L-Ala => UDP-L-Ala (M00998)
- UDP-Xyl/L-Ara biosynthesis, UDP-Glc => UDP-Xyl => UDP-L-Ala (M00997)
- UDP-GlcA/GalA biosynthesis, UDP-Glc => UDP-GlcA => UDP-GalA (M00999)
- UDP-GlcA biosynthesis, myo-inositol => GlcA => UDP-GlcA (M00994)
- UDP-GlcNAc biosynthesis, GlcNAc => UDP-GlcNAc (M01003)
- GDP-Man biosynthesis, Man => GDP-Man (M01015)
- GDP-L-Fuc biosynthesis, L-Fuc => GDP-L-Fuc (M01001)
- GDP-Man biosynthesis, Fru-6P => GDP-Man (M01000)
